Organism: Bos taurus
EC: 2.1.1.45

## Reactions catalysed
dUMP + 5,10-Methylene-THF => 5-Thymidylic acid + Dihydrofolic acid
5-Thymidylic acid + Adenosine triphosphate <=> dTDP + Adenosine diphosphate
dUMP + Adenosine triphosphate <=> dUDP + Adenosine diphosphate

## Function
Contributes to the de novo mitochondrial thymidylate biosynthesis pathway.

Enzyme or complex: Thymidylate synthase (TYMS, UniProt Q9N1D3)